Pathway: Quorum sensing - Furfurilactobacillus rossiae
KEGG pathway lros02024
Organism: Furfurilactobacillus rossiae (Prokaryotes > Bacteria > Bacilli > Furfurilactobacillus)
Projected from a reference pathway through KEGG orthologs, so not all of it need apply to this organism.
Only part of this genome's gene assignments is listed here.
Class: Cellular Processes > Cellular community - prokaryotes

[Interactions and regulation (reference wiring, genes placed by orthology)]
* LROSL1_0381 [agrC] activates LROSL1_2250 [agrA] by phosphorylation.
* LROSL1_2250 [agrA] induces expression of LROSL1_2250 [agrA] and LROSL1_0381 [agrC].
* Oxygen activates LROSL1_0764 [ciaH].
* LROSL1_1004 [luxS] is linked to R-THMF (relation type not given).

[Genes]
* LROSL1_2526: Spermidine Putrescine ABC transporter permease component PotB [K02054]
* LROSL1_1962: Protein export cytoplasm protein SecA ATPase RNA helicase [K03070; EC 7.4.2.8]
* LROSL1_1153: Signal recognition particle subunit Ffh [K03106; EC 3.6.5.4]
* LROSL1_1149: Signal recognition particle receptor protein FtsY alpha subunit [K03110]
* LROSL1_1082: Inner membrane protein translocase component YidC OxaA protein [K03217]
* LROSL1_2552: Inner membrane protein translocase component YidC short form OxaI-like [K03217]
* LROSL1_1004: S-ribosylhomocysteine lyase [K07173; EC 4.4.1.21]
* LROSL1_0381: AgrC [K07706; EC 2.7.13.3]
* LROSL1_2250: response regulator [K07707]
* LROSL1_2101: hypothetical protein [K09936]
* LROSL1_0118: Diaminohydroxyphosphoribosylaminopyrimidine deaminase [K11752; EC 3.5.4.26, 1.1.1.193]
* LROSL1_0764: Osmosensitive K channel histidine kinase KdpD [K14982; EC 2.7.13.3]
* LROSL1_0505: Oligopeptide ABC transporter periplasmic oligopeptide-binding protein OppA [K15580]
* LROSL1_2046: Oligopeptide ABC transporter periplasmic oligopeptide-binding protein OppA [K15580]
* LROSL1_2087: Oligopeptide ABC transporter periplasmic oligopeptide-binding protein OppA [K15580]
* LROSL1_0826: sex pheromone cAD1 [K20379]
* LROSL1_2322: hypothetical protein [K20483; EC 3.13.2.4]
* LROSL1_2320: hypothetical protein [K20484; EC 3.13.2.4]
